RNA homeostasis > mRNA silencing > miRNA pathway > RNA-induced silencing complex (RISC) assembly and export > assembly factor *(SAD2/EMA1)
Solanum tuberosum, MapMan bin assignment (Mercator4 v7, UniTato)

Identifier: 16.5.1.2.4
Parent bin: RNA homeostasis > mRNA silencing > miRNA pathway > RNA-induced silencing complex (RISC) assembly and export

Genes assigned to this bin (1):
- Soltu.DM.09G031430
